# Solute transport > primary active transport > P-type ATPase superfamily > P3 family > P3A-type proton-translocating ATPase (AHA)

Organism: Miscanthus sinensis
Source: MapMan bin assignment (PLAZA 5.0)

Genes assigned to this bin (20):
Misin01G121900, Misin01G458900, Misin01G497800, Misin01G514600, Misin02G453100, Misin03G055000, Misin04G070700, Misin05G380100, Misin06G391500, Misin07G146900, Misin11G241700, Misin12G256600, Misin13G067200, Misin14G148800, Misin15G206700, Misin18G073600, Misin18G204300, Misin19G201500, MisinT113700, MisinT236400

Identifier: 24.1.2.3.1
Parent bin: Solute transport > primary active transport > P-type ATPase superfamily > P3 family
